Organism: Hoskinsella hominis. Proteins placed by automatic annotation (unreviewed entries).

Sub-pathway: CDP-diacylglycerol from sn-glycerol 3-phosphate
Step 3 of 3: phosphatidate cytidylyltransferase (EC 2.7.7.41). Genes: H9Q80_15960 (A0A7G9GLP2)
  a 1,2-diacyl-sn-glycero-3-phosphate + CTP + H(+) = a CDP-1,2-diacyl-sn-glycerol + diphosphate [RHEA:16229]

Pathway: CDP-diacylglycerol biosynthesis (phospholipid metabolism) in Hoskinsella hominis.
